One subsystem of EMBL GEMs Corynebacterium glyciniphilum AJ 3170, a genome-scale metabolic model of Corynebacterium glyciniphilum AJ 3170: 19 reactions and 17 genes.
The model file names no subsystems; reactions are grouped by the subsystem or pathway that their identifiers have in BiGG, VMH, KEGG or MetaCyc, so a group may be only a fragment of its pathway.

reaction | equation | compartment | EC | gene rule | PMID
3-deoxy-D-arabino-heptulosonate 7-phosphate synthetase | D-Erythrose 4-phosphate + H2O + Phosphoenolpyruvate => 2-Dehydro-3-deoxy-D-arabino-heptonate 7-phosphate + Phosphate | cytosol | 2.5.1.54 | WP_038549120.1 | -
3-dehydroquinate synthase | 2-Dehydro-3-deoxy-D-arabino-heptonate 7-phosphate => 3-Dehydroquinate + Phosphate | cytosol | 4.2.3.4 | WP_038552064.1 | -
3-dehydroquinate dehydratase, irreversible | 3-Dehydroquinate => 3-Dehydroshikimate + H2O | cytosol | 4.2.1.10 | WP_038548477.1 | -
Shikimate dehydrogenase | 3-Dehydroshikimate + H+ + Nicotinamide adenine dinucleotide phosphate - reduced <=> Nicotinamide adenine dinucleotide phosphate + Shikimate | cytosol | 1.1.1.282 | WP_038549610.1 or WP_081804046.1 | -
Shikimate kinase | ATP + Shikimate => ADP + H+ + Shikimate 5-phosphate | cytosol | 2.7.1.71 | WP_052539904.1 | -
3-phosphoshikimate 1-carboxyvinyltransferase | Phosphoenolpyruvate + Shikimate 5-phosphate <=> 5-O-(1-Carboxyvinyl)-3-phosphoshikimate + Phosphate | cytosol | 2.5.1.19 | WP_038546736.1 | -
Chorismate synthase | 5-O-(1-Carboxyvinyl)-3-phosphoshikimate => Chorismate + Phosphate | cytosol | 4.2.3.5 | WP_038548474.1 | -
Anthranilate synthase | Chorismate + L-Glutamine => Anthranilate + L-Glutamate + H+ + Pyruvate | cytosol | 4.1.3.27 | WP_038549023.1 | -
Anthranilate phosphoribosyltransferase | Anthranilate + 5-Phospho-alpha-D-ribose 1-diphosphate => Diphosphate + N-(5-Phospho-D-ribosyl)anthranilate | cytosol | 2.4.2.18 | WP_038552440.1 | -
Phosphoribosylanthranilate isomerase (irreversible) | N-(5-Phospho-D-ribosyl)anthranilate => 1-(2-Carboxyphenylamino)-1-deoxy-D-ribulose 5-phosphate | cytosol | 5.3.1.24 | WP_038549029.1 | -
Indole-3-glycerol-phosphate synthase | 1-(2-Carboxyphenylamino)-1-deoxy-D-ribulose 5-phosphate + H+ => C'-(3-Indolyl)-glycerol 3-phosphate + CO2 + H2O | cytosol | 4.1.1.48 | WP_038549019.1 | -
Tryptophan synthase (indoleglycerol phosphate) | C'-(3-Indolyl)-glycerol 3-phosphate + L-Serine => Glyceraldehyde 3-phosphate + H2O + L-Tryptophan | cytosol | 4.2.1.20 | WP_038549015.1 and WP_038549017.1 | -
Tryptophan synthase (indoleglycerol phosphate) | C'-(3-Indolyl)-glycerol 3-phosphate => Glyceraldehyde 3-phosphate + Indole | cytosol | 4.2.1.20 | WP_038549015.1 and WP_038549017.1 | -
Tryptophan synthase (indole) | Indole + L-Serine => H2O + L-Tryptophan | cytosol | 4.2.1.20 | WP_038549015.1 and WP_038549017.1 | -
Phenylalanine transaminase | 2-Oxoglutarate + L-Phenylalanine <=> L-Glutamate + Phenylpyruvate | cytosol | 2.6.1.9 | WP_038548736.1 | -
Tyrosine transaminase | 2-Oxoglutarate + L-Tyrosine <=> 3-(4-Hydroxyphenyl)pyruvate + L-Glutamate | cytosol | 2.6.1.1, 2.6.1.5, 2.6.1.57 | WP_038548736.1 | -
Chorismate mutase | Chorismate => Prephenate | cytosol | 5.4.99.5 | - | -
Prephenate dehydrogenase | Nicotinamide adenine dinucleotide + Prephenate => 3-(4-Hydroxyphenyl)pyruvate + CO2 + Nicotinamide adenine dinucleotide - reduced | cytosol | 1.3.1.12 | WP_052539506.1 | -
Prephenate dehydratase | H+ + Prephenate => CO2 + H2O + Phenylpyruvate | cytosol | 4.2.1.91 | WP_081804088.1 | -

Genes: WP_038552440.1, WP_038549023.1, WP_038548474.1, WP_038549120.1, WP_038552064.1, WP_038548477.1, WP_038549019.1, WP_038548736.1, WP_052539506.1, WP_081804088.1, WP_038549029.1, WP_038546736.1, WP_038549610.1, WP_081804046.1, WP_052539904.1, WP_038549015.1, WP_038549017.1

Subsystem: Tyrosine, Tryptophan, and Phenylalanine Metabolism